Heme O biosynthesis in Glutamicibacter creatinolyticus

Class: Porphyrin-containing compound metabolism. Proteins placed by automatic annotation (unreviewed entries).

Sub-pathway: heme O from protoheme
Step 1 of 1: heme o synthase (EC 2.5.1.141). Genes: ctaB (GcLGCM259_1665, A0A5B7WTU4)
  heme b + (2E,6E)-farnesyl diphosphate + H2O = Fe(II)-heme o + diphosphate [RHEA:28070]
